# Pyrimidine metabolism - Octadecabacter sp. SW4
KEGG pathway oct00240
Organism: Octadecabacter sp. SW4 (Prokaryotes > Bacteria > Alphaproteobacteria > Octadecabacter)
Projected from a reference pathway through KEGG orthologs, so not all of it need apply to this organism.
Class: Metabolism > Nucleotide metabolism

[Pyrimidine degradation, uracil => beta-alanine, thymine => 3-aminoisobutanoate (module M00046, complete in this genome)]
1) Uracil <=> 5,6-Dihydrouracil. 5,6-Dihydrouracil + NAD+ <=> Uracil + NADH + H+ (R00977, EC 1.3.1.1). Catalysed by dihydropyrimidine dehydrogenase (NAD+) subunit PreT: FTO60_10470; dihydropyrimidine dehydrogenase (NAD+) subunit PreA: preA (FTO60_10475).
2) 5,6-Dihydrouracil <=> 3-Ureidopropionate. 5,6-Dihydrouracil + H2O <=> 3-Ureidopropionate (R02269, EC 3.5.2.2). Catalysed by dihydropyrimidinase: hydA (FTO60_10495).
3) 3-Ureidopropionate => beta-Alanine. 3-Ureidopropionate + H2O <=> beta-Alanine + CO2 + Ammonia (R00905, EC 3.5.1.6). Catalysed by beta-ureidopropionase / N-carbamoyl-L-amino-acid hydrolase: FTO60_10485.
4) New starting compound: Thymine <=> (R)-5,6-Dihydrothymine. (R)-5,6-Dihydrothymine + NAD+ <=> Thymine + NADH + H+ (R11026, EC 1.3.1.1). Catalysed by dihydropyrimidine dehydrogenase (NAD+) subunit PreT: FTO60_10470; dihydropyrimidine dehydrogenase (NAD+) subunit PreA: preA.
5) (R)-5,6-Dihydrothymine <=> (R)-3-Ureidoisobutyrate. (R)-5,6-Dihydrothymine + H2O <=> (R)-3-Ureidoisobutyrate (R03055, EC 3.5.2.2). Catalysed by dihydropyrimidinase: hydA.
6) (R)-3-Ureidoisobutyrate => (R)-3-Amino-2-methylpropanoate. (R)-3-Ureidoisobutyrate + H2O <=> (R)-3-Amino-2-methylpropanoate + CO2 + Ammonia (R04666, EC 3.5.1.6). Catalysed by beta-ureidopropionase / N-carbamoyl-L-amino-acid hydrolase: FTO60_10485.

[Pyrimidine ribonucleotide biosynthesis, UMP => UDP/UTP,CDP/CTP (module M00052, complete in this genome)]
1) UMP <=> UDP. ATP + UMP <=> ADP + UDP (R00158, EC 2.7.4.22). Catalysed by uridylate kinase: FTO60_07210.
2) UDP <=> UTP. ATP + UDP <=> ADP + UTP (R00156, EC 2.7.4.6). Catalysed by nucleoside-diphosphate kinase: FTO60_06555.
3) UTP => CTP. ATP + UTP + Ammonia <=> ADP + Orthophosphate + CTP (R00571, EC 6.3.4.2). Catalysed by CTP synthase: FTO60_04905. Alternatively: ATP + UTP + L-Glutamine + H2O <=> ADP + Orthophosphate + CTP + L-Glutamate (R00573, EC 6.3.4.2). Catalysed by CTP synthase: FTO60_04905.
4) CTP <=> CDP. ATP + CDP <=> ADP + CTP (R00570, EC 2.7.4.6). Catalysed by nucleoside-diphosphate kinase: FTO60_06555.

[Pyrimidine deoxyribonucleotide biosynthesis, UDP => dTTP (module M00938, partly present)]
1) UDP => dUDP. dUDP + Thioredoxin disulfide + H2O <=> Thioredoxin + UDP (R02018, EC 1.17.4.1). Catalysed by ribonucleoside-diphosphate reductase alpha chain: FTO60_08300, FTO60_13325.
2) dUDP <=> dUTP. ATP + dUDP <=> ADP + dUTP (R02331, EC 2.7.4.6). Catalysed by nucleoside-diphosphate kinase: FTO60_06555.
3) dUTP => dUMP. dUTP + H2O <=> dUMP + Diphosphate (R02100, EC 3.6.1.23). Catalysed by dUTP diphosphatase: FTO60_13490.
4) dUMP => dTMP. dUMP + 5,10-Methylenetetrahydrofolate <=> Dihydrofolate + dTMP (R02101, EC 2.1.1.45). Catalysed by thymidylate synthase: FTO60_04740.
5) dTMP => dTDP. ATP + dTMP <=> ADP + dTDP (R02094, EC 2.7.4.9). Catalysed by dTMP kinase: tmk (FTO60_10630).
6) dTDP <=> dTTP. ATP + dTDP <=> ADP + dTTP (R02093, EC 2.7.4.6). Catalysed by nucleoside-diphosphate kinase: FTO60_06555.

[De novo pyrimidine biosynthesis, glutamine (+ PRPP) => UMP (module M00051, partly present)]
1) L-Glutamine => Carbamoyl phosphate. 2 ATP + L-Glutamine + HCO3- + H2O <=> 2 ADP + Orthophosphate + L-Glutamate + Carbamoyl phosphate (R00575, EC 6.3.5.5). Catalysed by carbamoyl-phosphate synthase large subunit: carB (FTO60_12990); carbamoyl-phosphate synthase small subunit: carA (FTO60_10720).
2) Carbamoyl phosphate => N-Carbamoyl-L-aspartate. Reaction R01397. No gene is listed for this step.
3) N-Carbamoyl-L-aspartate <=> (S)-Dihydroorotate. (S)-Dihydroorotate + H2O <=> N-Carbamoyl-L-aspartate (R01993, EC 3.5.2.3). Catalysed by dihydroorotase: pyrC (FTO60_09670), FTO60_14300.
4) (S)-Dihydroorotate <=> Orotate. (S)-Dihydroorotate + Quinone <=> Orotate + Hydroquinone (R01868, EC 1.3.5.2). Catalysed by dihydroorotate dehydrogenase: FTO60_03915.
5) Orotate + 5-Phospho-alpha-D-ribose 1-diphosphate <=> Orotidine 5'-phosphate. Orotidine 5'-phosphate + Diphosphate <=> Orotate + 5-Phospho-alpha-D-ribose 1-diphosphate (R01870, EC 2.4.2.10). Catalysed by orotate phosphoribosyltransferase: FTO60_09675.
6) Orotidine 5'-phosphate => UMP. Orotidine 5'-phosphate <=> UMP + CO2 (R00965, EC 4.1.1.23). Catalysed by orotidine-5'-phosphate decarboxylase: pyrF (FTO60_14790).

[Deoxyribonucleotide biosynthesis, ADP/GDP/CDP/UDP => dATP/dGTP/dCTP/dUTP (module M00053, partly present)]
1) ADP => dADP. dADP + Thioredoxin disulfide + H2O <=> Thioredoxin + ADP (R02017, EC 1.17.4.1). Catalysed by ribonucleoside-diphosphate reductase alpha chain: FTO60_08300, FTO60_13325.
2) dADP => dATP. ATP + dADP <=> ADP + dATP (R01137, EC 2.7.4.6). Catalysed by nucleoside-diphosphate kinase: FTO60_06555.
3) New starting compound: GDP => dGDP. dGDP + Thioredoxin disulfide + H2O <=> GDP + Thioredoxin (R02019, EC 1.17.4.1). Catalysed by ribonucleoside-diphosphate reductase alpha chain: FTO60_08300, FTO60_13325.
4) dGDP => dGTP. ATP + dGDP <=> ADP + dGTP (R01857, EC 2.7.4.6). Catalysed by nucleoside-diphosphate kinase: FTO60_06555.
5) New starting compound: CDP => dCDP. dCDP + Thioredoxin disulfide + H2O <=> Thioredoxin + CDP (R02024, EC 1.17.4.1). Catalysed by ribonucleoside-diphosphate reductase alpha chain: FTO60_08300, FTO60_13325.
6) dCDP <=> dCTP. ATP + dCDP <=> ADP + dCTP (R02326, EC 2.7.4.6). Catalysed by nucleoside-diphosphate kinase: FTO60_06555.
7) New starting compound: UDP => dUDP. Reaction R02018 (FTO60_08300, FTO60_13325), as in step 1 of module M00938.
8) dUDP <=> dUTP. Reaction R02331 (FTO60_06555), as in step 2 of module M00938.

[Further reactions]
3-Oxopropanoate => 3-Hydroxypropanoate. 3-Hydroxypropanoate + NADP+ <=> 3-Oxopropanoate + NADPH + H+ (R09289, EC 1.1.1.-). Catalysed by 3-hydroxypropanoate dehydrogenase: FTO60_04040.
Uracil => UMP. UMP + Diphosphate <=> Uracil + 5-Phospho-alpha-D-ribose 1-diphosphate (R00966, EC 2.4.2.9). Catalysed by uracil phosphoribosyltransferase: FTO60_03820.
UMP => Uridine. UMP + H2O <=> Uridine + Orthophosphate (R00963, EC 3.1.3.5). Catalysed by 5'/3'-nucleotidase: surE (FTO60_09755); 5'-nucleotidase / UDP-sugar diphosphatase: FTO60_03925.
Uracil <=> Pseudouridine 5'-phosphate. Uracil + D-Ribose 5-phosphate <=> Pseudouridine 5'-phosphate + H2O (R01055, EC 4.2.1.70). Catalysed by pseudouridylate synthase: FTO60_07505.
dUMP => dUDP. ATP + dUMP <=> ADP + dUDP (R02098, EC 2.7.4.9). Catalysed by dTMP kinase: tmk.
dUMP => Deoxyuridine. dUMP + H2O <=> Deoxyuridine + Orthophosphate (R02102, EC 3.1.3.5, 3.1.3.89). Catalysed by 5'/3'-nucleotidase: surE; 5'-nucleotidase: FTO60_16185; 5'-nucleotidase / UDP-sugar diphosphatase: FTO60_03925.
Deoxyuridine => dUMP. ATP + Deoxyuridine <=> ADP + dUMP (R02099, EC 2.7.1.21). Catalysed by thymidine kinase: FTO60_13015.
Deoxyuridine <=> Uracil. Deoxyuridine + Orthophosphate <=> Uracil + 2-Deoxy-D-ribose 1-phosphate (R02484, EC 2.4.2.4). Catalysed by thymidine phosphorylase: FTO60_03805.
dTMP => Thymidine. dTMP + H2O <=> Thymidine + Orthophosphate (R01569, EC 3.1.3.5, 3.1.3.89). Catalysed by 5'/3'-nucleotidase: surE; 5'-nucleotidase: FTO60_16185; 5'-nucleotidase / UDP-sugar diphosphatase: FTO60_03925.
Thymidine => dTMP. ATP + Thymidine <=> ADP + dTMP (R01567, EC 2.7.1.21). Catalysed by thymidine kinase: FTO60_13015.
Thymidine <=> Thymine + 2-Deoxy-D-ribose 1-phosphate. Thymidine + Orthophosphate <=> Thymine + 2-Deoxy-D-ribose 1-phosphate (R01570, EC 2.4.2.4). Catalysed by thymidine phosphorylase: FTO60_03805.
dTTP => dTMP. dTTP + H2O <=> dTMP + Diphosphate (R11323, EC 3.6.1.9, 3.6.1.-). Catalysed by nucleoside triphosphate diphosphatase: mazG (FTO60_06450); nucleoside triphosphate pyrophosphatase: maf (FTO60_16070), FTO60_04210.
UTP => UMP. UTP + H2O <=> UMP + Diphosphate (R00662, EC 3.6.1.9, 3.6.1.-). Catalysed by nucleoside triphosphate diphosphatase: mazG; nucleoside triphosphate pyrophosphatase: maf, FTO60_04210.
CTP => CMP. CTP + H2O <=> CMP + Diphosphate (R00515, EC 3.6.1.9, 3.6.1.-). Catalysed by nucleoside triphosphate diphosphatase: mazG; nucleoside triphosphate pyrophosphatase: maf, FTO60_04210.
CMP => Cytidine. CMP + H2O <=> Cytidine + Orthophosphate (R00511, EC 3.1.3.5). Catalysed by 5'/3'-nucleotidase: surE; 5'-nucleotidase / UDP-sugar diphosphatase: FTO60_03925.
CMP <=> CDP. ATP + CMP <=> ADP + CDP (R00512, EC 2.7.4.25). Catalysed by CMP/dCMP kinase: FTO60_12640.
dCMP => Deoxycytidine. dCMP + H2O <=> Deoxycytidine + Orthophosphate (R01664, EC 3.1.3.5, 3.1.3.89). Catalysed by 5'/3'-nucleotidase: surE; 5'-nucleotidase: FTO60_16185; 5'-nucleotidase / UDP-sugar diphosphatase: FTO60_03925.
dCMP <=> dCDP. ATP + dCMP <=> ADP + dCDP (R01665, EC 2.7.4.25). Catalysed by CMP/dCMP kinase: FTO60_12640.
2'-Deoxy-5-hydroxymethylcytidine-5'-diphosphate => 2'-Deoxy-5-hydroxymethylcytidine-5'-triphosphate. 2'-Deoxy-5-hydroxymethylcytidine-5'-diphosphate + ATP <=> 2'-Deoxy-5-hydroxymethylcytidine-5'-triphosphate + ADP (R00139, EC 2.7.4.6). Catalysed by nucleoside-diphosphate kinase: FTO60_06555.
Deoxycytidine => Deoxyuridine. Deoxycytidine + H2O <=> Deoxyuridine + Ammonia (R02485, EC 3.5.4.5). Catalysed by cytidine deaminase: FTO60_03800.
dCTP => dUTP. dCTP + H2O <=> dUTP + Ammonia (R02325, EC 3.5.4.13). Catalysed by dCTP deaminase: FTO60_08945.
Cytidine => Uridine. Cytidine + H2O <=> Uridine + Ammonia (R01878, EC 3.5.4.5). Catalysed by cytidine deaminase: FTO60_03800.
2',3'-Cyclic UMP => 3'-UMP. 2',3'-Cyclic UMP + H2O <=> 3'-UMP (R03538, EC 3.1.4.16). Catalysed by 2',3'-cyclic-nucleotide 2'-phosphodiesterase / 3'-nucleotidase: FTO60_09415, FTO60_13965; 2',3'-cyclic-nucleotide 2'-phosphodiesterase: FTO60_11180.
3'-UMP => Uridine. 3'-UMP + H2O <=> Uridine + Orthophosphate (R01877, EC 3.1.3.6). Catalysed by 2',3'-cyclic-nucleotide 2'-phosphodiesterase / 3'-nucleotidase: FTO60_09415, FTO60_13965; 5'/3'-nucleotidase: surE.
2',3'-Cyclic CMP => 3'-CMP. 2',3'-Cyclic CMP + H2O <=> 3'-CMP (R03929, EC 3.1.4.16). Catalysed by 2',3'-cyclic-nucleotide 2'-phosphodiesterase / 3'-nucleotidase: FTO60_09415, FTO60_13965; 2',3'-cyclic-nucleotide 2'-phosphodiesterase: FTO60_11180.
3'-CMP => Cytidine. 3'-CMP + H2O <=> Cytidine + Orthophosphate (R02370, EC 3.1.3.6). Catalysed by 2',3'-cyclic-nucleotide 2'-phosphodiesterase / 3'-nucleotidase: FTO60_09415, FTO60_13965; 5'/3'-nucleotidase: surE.

[Modules complete in this genome]
Pyrimidine degradation, uracil => beta-alanine, thymine => 3-aminoisobutanoate (M00046)
Pyrimidine ribonucleotide biosynthesis, UMP => UDP/UTP,CDP/CTP (M00052)
